3,4-dihydroxybenzoate biosynthesis in Aspergillus turcosus

Class: Aromatic compound metabolism. Proteins placed by automatic annotation (unreviewed entries).

Sub-pathway: 3,4-dihydroxybenzoate from 3-dehydroquinate
Step 1 of 2: 3-dehydroquinate dehydratase (EC 4.2.1.10). Genes: QUTE1 (CFD26_105256, A0A229X7Q9)
  3-dehydroquinate = 3-dehydroshikimate + H2O [RHEA:21096]
